Metabolic network rhea_XANCP of Xanthomonas campestris pv. campestris (strain ATCC 33913 / DSM 3586 / NCPPB 528 / LMG 568 / P 25): one group of reactions.

- hydroxymethylbilane synthase: hydroxymethylbilane + 4 NH4(+) <=> 4 porphobilinogen + H2O [generic compartment 1]. Genes: XCC3511
- 3-phosphoshikimate 1-carboxyvinyltransferase: 3-phosphoshikimate + phosphoenolpyruvate <=> 5-O-(1-carboxyvinyl)-3-phosphoshikimate + phosphate [generic compartment 1]. Genes: XCC1591
- thiamine phosphate synthase: 4-amino-2-methyl-5-(diphosphooxymethyl)pyrimidine + 2 H(+) + 2-(2-carboxy-4-methylthiazol-5-yl)ethyl phosphate <=> diphosphate + CO2 + thiamine phosphate [generic compartment 1]. Genes: XCC3269
- glutathione transferase: RX + glutathione <=> an S-substituted glutathione + a halide anion [generic compartment 1]. Genes: XCC0929
- 6,7-dimethyl-8-ribityllumazine synthase: 6,7-dimethyl-8-(1-D-ribityl)lumazine + H(+) + phosphate + 2 H2O <=> 5-amino-6-(D-ribitylamino)uracil + (2S)-2-hydroxy-3-oxobutyl phosphate [generic compartment 1]. Genes: XCC0697
- tRNA dimethylallyltransferase: adenosine(37) in tRNA + dimethylallyl diphosphate <=> N(6)-dimethylallyladenosine(37) in tRNA + diphosphate [generic compartment 1]. Genes: XCC1715
- phosphatidylglycerol--prolipoprotein diacylglyceryl transferase: L-cysteinyl-[prolipoprotein] + a 1,2-diacyl-sn-glycero-3-phospho-(1'-sn-glycerol) <=> an S-1,2-diacyl-sn-glyceryl-L-cysteinyl-[prolipoprotein] + sn-glycerol 1-phosphate [generic compartment 1]. Genes: XCC0786
- thiamine phosphate synthase: 4-amino-2-methyl-5-(diphosphooxymethyl)pyrimidine + H(+) + 4-methyl-5-(2-phosphooxyethyl)-thiazole <=> diphosphate + thiamine phosphate [generic compartment 1]. Genes: XCC3269
- spermidine synthase: S-methyl-5'-thioadenosine + spermidine + H(+) <=> S-adenosyl 3-(methylsulfanyl)propylamine + putrescine [generic compartment 1]. Genes: XCC3869
- 4-hydroxybenzoate polyprenyltransferase: diphosphate + 4-hydroxy-3-(all-trans-octaprenyl)benzoate <=> all-trans-octaprenyl diphosphate + 4-hydroxybenzoate [generic compartment 1]. Genes: XCC0390
- thiamine phosphate synthase: 4-amino-2-methyl-5-(diphosphooxymethyl)pyrimidine + 2-[(2R,5Z)-2-carboxy-4-methylthiazol-5(2H)-ylidene]ethyl phosphate + 2 H(+) <=> diphosphate + CO2 + thiamine phosphate [generic compartment 1]. Genes: XCC3269
- heme o synthase: diphosphate + Fe(II)-heme o <=> (2E,6E)-farnesyl diphosphate + heme b + H2O [generic compartment 1]. Genes: XCC3824
- UDP-N-acetylglucosamine 1-carboxyvinyltransferase: UDP-N-acetyl-alpha-D-glucosamine + phosphoenolpyruvate <=> UDP-N-acetyl-3-O-(1-carboxyvinyl)-alpha-D-glucosamine + phosphate [generic compartment 1]. Genes: XCC2795
- 3-deoxy-8-phosphooctulonate synthase: D-arabinose 5-phosphate + phosphoenolpyruvate + H2O <=> 3-deoxy-alpha-D-manno-2-octulosonate-8-phosphate + phosphate [generic compartment 1]. Genes: XCC1698
- methionine adenosyltransferase: diphosphate + S-adenosyl-L-methionine + phosphate <=> ATP + L-methionine + H2O [generic compartment 1]. Genes: XCC0761
- ditrans,polycis-undecaprenyl-diphosphate synthase [(2E,6E)-farnesyl-diphosphate specific]: 8 diphosphate + di-trans,octa-cis-undecaprenyl diphosphate <=> (2E,6E)-farnesyl diphosphate + 8 isopentenyl diphosphate [generic compartment 1]. Genes: XCC1369

Group: Transferases: transferring alkyl or aryl groups, other than methyl groups (EC 2.5)
